L-arginine biosynthesis I (via L-ornithine)

Organism: Musa balbisiana
Source: MbalbisianaCyc enzyme list, placed on PMN pathways by enzyme name (computationally predicted pathway/genome database)

Reaction steps:
1. 2 ATP + L-glutamine + hydrogen carbonate + H2O => L-glutamate + carbamoyl phosphate + 2 ADP + phosphate + 2 H+ (EC 6.3.5.5; CARBPSYN-RXN)
   enzyme: carbamoyl phosphate synthetase, encoded by ITC1587_BCHR3_G07831, ITC1587_BCHR6_G16543
[L-ornithine biosynthesis I]
2. acetyl-CoA + L-glutamate => N-acetyl-L-glutamate + coenzyme A + H+ (EC 2.3.1.1; N-ACETYLTRANSFER-RXN)
   enzyme: N-acetylglutamate synthase, encoded by ITC1587_BCHR10_G29950, ITC1587_BCHR10_G30112, ITC1587_BCHRUN_RANDOM_G37036, ITC1587_BCHRUN_RANDOM_G37040, ITC1587_BCHR6_G18226, ITC1587_BCHR4_G10790
3. N-acetyl-L-glutamate + ATP => N-acetylglutamyl-phosphate + ADP (EC 2.7.2.8; ACETYLGLUTKIN-RXN)
   enzyme: acetylglutamate kinase, encoded by ITC1587_BCHR11_G33491
4. H+ + N-acetylglutamyl-phosphate + NADPH => N-acetyl-L-glutamate 5-semialdehyde + NADP+ + phosphate (EC 1.2.1.38; N-ACETYLGLUTPREDUCT-RXN)
   no enzyme is linked to this step in the database
5. L-glutamate + N-acetyl-L-glutamate 5-semialdehyde <=> N-acetyl-L-ornithine + 2-oxoglutarate (EC 2.6.1.11; ACETYLORNTRANSAM-RXN)
   enzyme: N-acetylornithine aminotransferase, encoded by ITC1587_BCHR5_G14653, ITC1587_BCHR11_G34224, ITC1587_BCHR9_G25454
6. N-acetyl-L-ornithine + H2O => L-ornithine + acetate (EC 3.5.1.16; ACETYLORNDEACET-RXN)
   enzyme: acetylornithine deacetylase, encoded by ITC1587_BCHR11_G31690
7. L-ornithine + carbamoyl phosphate <=> H+ + L-citrulline + phosphate (EC 2.1.3.3; ORNCARBAMTRANSFER-RXN)
   enzyme: ornithine carbamoyltransferase, encoded by ITC1587_BCHR6_G15580
   follows step 1
8. L-aspartate + L-citrulline + ATP => H+ + L-arginino-succinate + diphosphate + AMP (EC 6.3.4.5; ARGSUCCINSYN-RXN)
   enzyme: argininosuccinate synthase, encoded by ITC1587_BCHR2_G04963
9. L-arginino-succinate => L-arginine + fumarate (EC 4.3.2.1; ARGSUCCINLYA-RXN)
   enzyme: argininosuccinate lyase, encoded by ITC1587_BCHR11_G32158

Genes (16): ITC1587_BCHR3_G07831, ITC1587_BCHR6_G16543, ITC1587_BCHR10_G29950, ITC1587_BCHR10_G30112, ITC1587_BCHRUN_RANDOM_G37036, ITC1587_BCHRUN_RANDOM_G37040, ITC1587_BCHR6_G18226, ITC1587_BCHR4_G10790, ITC1587_BCHR11_G33491, ITC1587_BCHR5_G14653, ITC1587_BCHR11_G34224, ITC1587_BCHR9_G25454, ITC1587_BCHR11_G31690, ITC1587_BCHR6_G15580, ITC1587_BCHR2_G04963, ITC1587_BCHR11_G32158

Identifier: ARGSYN-PWY
Pathway class: L-arginine Biosynthesis
Sub-pathways: L-ornithine biosynthesis I
Linked pathways: L-glutamate -> L-glutamate Biosynthesis; L-aspartate -> L-aspartate biosynthesis
Evidence in the reference record: computational

Summary (from the reference record of this pathway):
In bacteria, fungi and plants, arginine is synthesized from ornithine. Ornithine can be formed either from the liner pathway (depicted here), or from the cyclic pathway (arginine biosynthesis II (acetyl cycle)). In the linear pathway, acetylornithine deacetylase (NAOD) is required for releasing ornithine from acetylornithine. NAOD activity has not been reported in plants. In the cyclic pathway, acetylornithine:N-acetylglutamate actyltransferase is required for releasing ornithine from acetylornithine. Arabidopsis homologs have been identified for catalyzing each of the steps in arginine biosynthesis. Yet, none has been demonstrated with enzyme activity experimentally.
